Erythritol degradation in Thalassovita taeanensis

Class: Carbohydrate metabolism. Proteins placed by automatic annotation (unreviewed entries).

Member: L-erythrulose-1-phosphate isomerase (EC 5.3.1.33). Genes: tpiA (SAMN04488092_12040, A0A1H9KT20)
  L-erythrulose 1-phosphate = D-erythrulose 4-phosphate [RHEA:49588]
